C4 acid pathway in Nyssa sinensis

Class: Photosynthesis. Proteins placed by automatic annotation (unreviewed entries).

Member: glycine transaminase (EC 2.6.1.4); alanine--glyoxylate transaminase (EC 2.6.1.44). Genes: F0562_033272 (A0A5J5APZ9)
  glycine + 2-oxoglutarate = glyoxylate + L-glutamate [RHEA:14089]
  glyoxylate + L-alanine = glycine + pyruvate [RHEA:24248]
Other members. Genes: F0562_011797 (A0A5J4ZRJ0), F0562_033793 (A0A5J5AGU3), F0562_024239 (A0A5J5BBZ8), F0562_022728 (A0A5J5BG33)
